# Porphyrin metabolism - Metabacillus hrfriensis
KEGG pathway mhrf00860
Organism: Metabacillus hrfriensis (Prokaryotes > Bacteria > Bacilli > Metabacillus)
Projected from a reference pathway through KEGG orthologs, so not all of it need apply to this organism.
Only part of this genome's gene assignments is listed here.
Class: Metabolism > Metabolism of cofactors and vitamins

[Cobalamin biosynthesis, cobyrinate a,c-diamide => cobalamin (module M00122, partly present)]
1) Cob(II)yrinate a,c diamide => Adenosyl cobyrinate a,c diamide. 2 ATP + 2 Cob(II)yrinate a,c diamide + [Reduced NADPH---hemoprotein reductase] <=> 2 Triphosphate + 2 Adenosyl cobyrinate a,c diamide + [Oxidized NADPH---hemoprotein reductase] (R12184, EC 2.5.1.17). Catalysed by cob(I)alamin adenosyltransferase: cobO (QLQ22_12630).
2) Adenosyl cobyrinate a,c diamide => Adenosyl cobyrinate hexaamide. Reaction R05225.
3) Adenosyl cobyrinate hexaamide => Adenosyl cobinamide. ATP + Adenosyl cobyrinate hexaamide + (R)-1-Aminopropan-2-ol <=> ADP + Orthophosphate + Adenosyl cobinamide (R07302, EC 6.3.1.10). Catalysed by adenosylcobinamide-phosphate synthase: cbiB (QLQ22_12600).
4) Adenosyl cobinamide => Adenosyl cobinamide phosphate. Adenosyl cobinamide + ATP <=> Adenosyl cobinamide phosphate + ADP (R05221, EC 2.7.1.156). Catalysed by adenosylcobinamide kinase / adenosylcobinamide-phosphate guanylyltransferase: QLQ22_12590. Alternatively: Adenosyl cobinamide + GTP <=> Adenosyl cobinamide phosphate + GDP (R06558, EC 2.7.1.156). Catalysed by adenosylcobinamide kinase / adenosylcobinamide-phosphate guanylyltransferase: QLQ22_12590.
Alternative to steps 3-4: Adenosyl cobyrinate hexaamide => Adenosyl cobinamide phosphate. Adenosyl cobyrinate hexaamide + D-1-Aminopropan-2-ol O-phosphate + ATP <=> Adenosyl cobinamide phosphate + ADP + Orthophosphate (R06529, EC 6.3.1.10). Catalysed by adenosylcobinamide-phosphate synthase: cbiB.
5) Adenosyl cobinamide phosphate => Adenosine-GDP-cobinamide. Adenosyl cobinamide phosphate + GTP <=> Adenosine-GDP-cobinamide + Diphosphate (R05222, EC 2.7.7.62). Catalysed by adenosylcobinamide kinase / adenosylcobinamide-phosphate guanylyltransferase: QLQ22_12590.
6) New starting compound: Dimethylbenzimidazole => N1-(5-Phospho-alpha-D-ribosyl)-5,6-dimethylbenzimidazole. Nicotinate D-ribonucleotide + Dimethylbenzimidazole <=> Nicotinate + N1-(5-Phospho-alpha-D-ribosyl)-5,6-dimethylbenzimidazole + H+ (R04148, EC 2.4.2.21). Catalysed by nicotinate-nucleotide--dimethylbenzimidazole phosphoribosyltransferase: cobT (QLQ22_12620).
7) N1-(5-Phospho-alpha-D-ribosyl)-5,6-dimethylbenzimidazole => alpha-Ribazole. Reaction R04594.
8) Adenosine-GDP-cobinamide + alpha-Ribazole => Cobamide coenzyme. Cobamide coenzyme + GMP <=> Adenosine-GDP-cobinamide + alpha-Ribazole (R05223, EC 2.7.8.26). Catalysed by adenosylcobinamide-GDP ribazoletransferase: cobS (QLQ22_12585).

[Heme biosynthesis, plants and bacteria, glutamate => heme (module M00121, partly present)]
1) L-Glutamate => L-Glutamyl-tRNA(Glu). Reaction R05578.
2) L-Glutamyl-tRNA(Glu) => (S)-4-Amino-5-oxopentanoate. L-Glutamyl-tRNA(Glu) + NADPH + H+ <=> (S)-4-Amino-5-oxopentanoate + tRNA(Glu) + NADP+ (R04109, EC 1.2.1.70). Catalysed by glutamyl-tRNA reductase: hemA (QLQ22_18755).
3) (S)-4-Amino-5-oxopentanoate => 5-Aminolevulinate. Reaction R02272.
4) 5-Aminolevulinate => Porphobilinogen. 2 5-Aminolevulinate <=> Porphobilinogen + 2 H2O (R00036, EC 4.2.1.24). Catalysed by porphobilinogen synthase: hemB (QLQ22_18735).
5) Porphobilinogen => Hydroxymethylbilane. 4 Porphobilinogen + H2O <=> Hydroxymethylbilane + 4 Ammonia (R00084, EC 2.5.1.61). Catalysed by hydroxymethylbilane synthase: hemC (QLQ22_18745).
6) Hydroxymethylbilane => Uroporphyrinogen III. Reaction R03165.
7) Uroporphyrinogen III => Coproporphyrinogen III. Uroporphyrinogen III <=> Coproporphyrinogen III + 4 CO2 (R03197, EC 4.1.1.37). Catalysed by uroporphyrinogen decarboxylase: hemE (QLQ22_05135).
8) Coproporphyrinogen III => Protoporphyrinogen IX. Reaction R03220 or R06895.
9) Protoporphyrinogen IX => Protoporphyrin. Protoporphyrinogen IX + 3 Oxygen <=> Protoporphyrin + 3 Hydrogen peroxide (R03222, EC 1.3.3.4). Catalysed by protoporphyrinogen/coproporphyrinogen III oxidase: hemY (QLQ22_05145).
10) Protoporphyrin => Heme. Protoporphyrin + Fe2+ <=> Heme + 2 H+ (R00310, EC 4.98.1.1). Catalysed by protoporphyrin/coproporphyrin ferrochelatase: hemH (QLQ22_05140).

[Heme biosynthesis, bacteria, glutamyl-tRNA => coproporphyrin III => heme (module M00926, partly present)]
1) L-Glutamyl-tRNA(Glu) => (S)-4-Amino-5-oxopentanoate. Reaction R04109 (hemA), as in step 2 of module M00121.
2) (S)-4-Amino-5-oxopentanoate => 5-Aminolevulinate. Reaction R02272.
3) 5-Aminolevulinate => Porphobilinogen. Reaction R00036 (hemB), as in step 4 of module M00121.
4) Porphobilinogen => Hydroxymethylbilane. Reaction R00084 (hemC), as in step 5 of module M00121.
5) Hydroxymethylbilane => Uroporphyrinogen III. Reaction R03165.
6) Uroporphyrinogen III => Coproporphyrinogen III. Reaction R03197 (hemE), as in step 7 of module M00121.
7) Coproporphyrinogen III => Coproporphyrin III. Coproporphyrinogen III + 3 Oxygen <=> Coproporphyrin III + 3 Hydrogen peroxide (R04178, EC 1.3.3.15). Catalysed by protoporphyrinogen/coproporphyrinogen III oxidase: hemY.
8) Coproporphyrin III => Fe-coproporphyrin III. Fe-coproporphyrin III + 2 H+ <=> Coproporphyrin III + Fe2+ (R11329, EC 4.99.1.9). Catalysed by protoporphyrin/coproporphyrin ferrochelatase: hemH.
9) Fe-coproporphyrin III => Heme. Reaction R11522.

[Further reactions]
Uroporphyrinogen III => Precorrin 2. 2 S-Adenosyl-L-methionine + Uroporphyrinogen III <=> 2 S-Adenosyl-L-homocysteine + Precorrin 2 (R03194, EC 2.1.1.107). Catalysed by uroporphyrin-III C-methyltransferase: cobA (QLQ22_03380), cobA (QLQ22_10715), cobA (QLQ22_13780).
Cobalt-sirohydrochlorin => Cobalt-factor III. Cobalt-sirohydrochlorin + S-Adenosyl-L-methionine <=> Cobalt-factor III + S-Adenosyl-L-homocysteine (R05808, EC 2.1.1.151). Catalysed by precorrin-2/cobalt-factor-2 C20-methyltransferase: cobI (QLQ22_13800).
Cobalt-precorrin 4 => Cobalt-precorrin 5A. Cobalt-precorrin 4 + S-Adenosyl-L-methionine <=> Cobalt-precorrin 5A + S-Adenosyl-L-homocysteine (R05810, EC 2.1.1.271). Catalysed by precorrin-4/cobalt-precorrin-4 C11-methyltransferase: cobM (QLQ22_13795).
Cobalt-precorrin 5A => Cobalt-precorrin 5B. Cobalt-precorrin 5A + H2O <=> Cobalt-precorrin 5B + Acetaldehyde (R07772, EC 3.7.1.12). Catalysed by cobalt-precorrin 5A hydrolase: QLQ22_13790.
Cobalt-precorrin 6 => Cobalt-dihydro-precorrin 6. Cobalt-precorrin 6 + NADH + H+ <=> Cobalt-dihydro-precorrin 6 + NAD+ (R05812, EC 1.3.1.106). Catalysed by precorrin-6A/cobalt-precorrin-6A reductase: cobK (QLQ22_13820).
Cobalt-dihydro-precorrin 6 => Cobalt-precorrin 7. Cobalt-dihydro-precorrin 6 + S-Adenosyl-L-methionine <=> Cobalt-precorrin 7 + S-Adenosyl-L-homocysteine + CO2 (R07774, EC 2.1.1.196). Catalysed by precorrin-6B C5,15-methyltransferase / cobalt-precorrin-6B C5,C15-methyltransferase: cbiE (QLQ22_13805).
Cobalt-precorrin 7 => Cobalt-precorrin 8. Cobalt-precorrin 7 + S-Adenosyl-L-methionine <=> Cobalt-precorrin 8 + S-Adenosyl-L-homocysteine (R07775, EC 2.1.1.289). Catalysed by precorrin-6B C5,15-methyltransferase / cobalt-precorrin-6B C5,C15-methyltransferase: cbiE.
Precorrin 2 => Precorrin 3A. S-Adenosyl-L-methionine + Precorrin 2 <=> S-Adenosyl-L-homocysteine + Precorrin 3A + H+ (R03948, EC 2.1.1.130). Catalysed by precorrin-2/cobalt-factor-2 C20-methyltransferase: cobI.
Precorrin 4 => Precorrin 5. S-Adenosyl-L-methionine + Precorrin 4 <=> S-Adenosyl-L-homocysteine + Precorrin 5 (R05181, EC 2.1.1.133). Catalysed by precorrin-4/cobalt-precorrin-4 C11-methyltransferase: cobM.
Precorrin 6X => Precorrin 6Y. Precorrin 6Y + NADP+ <=> Precorrin 6X + NADPH + H+ (R05150, EC 1.3.1.54). Catalysed by precorrin-6A/cobalt-precorrin-6A reductase: cobK.
Precorrin 6Y => Precorrin 8X. 2 S-Adenosyl-L-methionine + Precorrin 6Y <=> 2 S-Adenosyl-L-homocysteine + Precorrin 8X + CO2 (R05149, EC 2.1.1.132). Catalysed by precorrin-6B C5,15-methyltransferase / cobalt-precorrin-6B C5,C15-methyltransferase: cbiE.
Cob(I)yrinate a,c diamide => Adenosyl cobyrinate a,c diamide. Cob(I)yrinate a,c diamide + ATP <=> Adenosyl cobyrinate a,c diamide + Triphosphate (R05220, EC 2.5.1.17). Catalysed by cob(I)alamin adenosyltransferase: cobO.
Uroporphyrinogen I => Coproporphyrinogen I. Uroporphyrinogen I <=> Coproporphyrinogen I + 4 CO2 (R04972, EC 4.1.1.37). Catalysed by uroporphyrinogen decarboxylase: hemE.
Heme => Heme O. Heme + H2O + trans,trans-Farnesyl diphosphate <=> Heme O + Diphosphate (R07411, EC 2.5.1.141). Catalysed by heme o synthase: cyoE (QLQ22_10285), cyoE (QLQ22_23070).
Cob(I)alamin => Cobamide coenzyme. ATP + Cob(I)alamin <=> Triphosphate + Cobamide coenzyme (R01492, EC 2.5.1.17). Catalysed by cob(I)alamin adenosyltransferase: cobO.
Cobinamide => Adenosyl cobinamide. ATP + Cobinamide <=> Triphosphate + Adenosyl cobinamide (R07268, EC 2.5.1.17). Catalysed by cob(I)alamin adenosyltransferase: cobO.
